One subsystem of AGORA2 Leptotrichia wadei F0279, a genome-scale metabolic model of Leptotrichia wadei F0279, version 2.01: 11 reactions and 9 genes.
Reactions are grouped by the subsystem they have in other AGORA2 strains.

reaction | equation | compartment | EC | gene rule | PMID
adenylsuccinate lyase | N6-(1,2-Dicarboxyethyl)-AMP ⇌ AMP + Fumarate | cytoplasm | 4.3.2.2 | HMPREF9015_RS03705 | -
adenylosuccinate lyase | (S)-2-[5-Amino-1-(5-phospho-D-ribosyl)imidazole-4-carboxamido]succinate ⇌ 5-Amino-1-(5-Phospho-D-ribosyl)imidazole-4-carboxamide + Fumarate | cytoplasm | 4.3.2.2 | HMPREF9015_RS03705 | -
Phosphoribosylaminoimidazolecarboxamide Formyltransferase | 10-Formyltetrahydrofolate + 5-Amino-1-(5-Phospho-D-ribosyl)imidazole-4-carboxamide ⇌ 5-Formamido-1-(5-phospho-D-ribosyl)imidazole-4-carboxamide + 5,6,7,8-Tetrahydrofolate | cytoplasm | 2.1.2.3 | HMPREF9015_RS08650 and HMPREF9015_RS08650 | -
IMP Cyclohydrolase | H2O + IMP ⇌ 5-Formamido-1-(5-phospho-D-ribosyl)imidazole-4-carboxamide | cytoplasm | 2.1.2.3, 3.5.4.10 | HMPREF9015_RS08650 and HMPREF9015_RS08650 | -
Glutamine Phosphoribosyldiphosphate Amidotransferase | L-glutamine + H2O + 5-Phospho-alpha-D-ribose 1-diphosphate → L-glutamate + Diphosphate + 5-Phospho-beta-D-ribosylamine | cytoplasm | 2.4.2.14 | HMPREF9015_RS01250 | -
phosphoribosylglycinamide synthetase | ATP + Glycine + 5-Phospho-beta-D-ribosylamine → ADP + N1-(5-Phospho-D-ribosyl)glycinamide + H+ + phosphate | cytoplasm | 6.3.4.13 | HMPREF9015_RS08610 | -
phosphoribosylglycinamide formyltransferase, irreversible | 10-Formyltetrahydrofolate + N1-(5-Phospho-D-ribosyl)glycinamide → N2-Formyl-N1-(5-phospho-D-ribosyl)glycinamide + H+ + 5,6,7,8-Tetrahydrofolate | cytoplasm | 2.1.2.2 | HMPREF9015_RS01265 | -
Phosphoribosylformylglycinamidine Synthase | ATP + N2-Formyl-N1-(5-phospho-D-ribosyl)glycinamide + L-glutamine + H2O → ADP + 2-(Formamido)-N1-(5-phospho-D-ribosyl)acetamidine + L-glutamate + H+ + phosphate | cytoplasm | 6.3.5.3 | HMPREF9015_RS01225 and unknown gene and HMPREF9015_RS01225 | -
phosphoribosylaminoimidazole synthase | ATP + 2-(Formamido)-N1-(5-phospho-D-ribosyl)acetamidine → ADP + 5-amino-1-(5-phospho-D-ribosyl)imidazole + 2 H+ + phosphate | cytoplasm | 6.3.3.1 | HMPREF9015_RS01260 | -
Phosphoribosylaminoimidazole carboxylase | 5-amino-1-(5-phospho-D-ribosyl)imidazole + ATP + Bicarbonate → 5-amino-1-(5-phospho-D-ribosyl)imidazole-4-carboxylate + ADP + H+ + phosphate | cytoplasm | 4.1.1.21 | unknown gene and HMPREF9015_RS01240 | -
phosphoribosylaminoimidazolesuccinocarboxamide synthase | 5-amino-1-(5-phospho-D-ribosyl)imidazole-4-carboxylate + L-aspartate + ATP → (S)-2-[5-Amino-1-(5-phospho-D-ribosyl)imidazole-4-carboxamido]succinate + ADP + H+ + phosphate | cytoplasm | 6.3.2.6 | HMPREF9015_RS01245 | -

Subsystem: Purine synthesis